Pyruvate fermentation to lactate in Ligilactobacillus aviarius

Class: Fermentation. Proteins placed by automatic annotation (unreviewed entries).

Sub-pathway: (S)-lactate from pyruvate
Step 1 of 1: L-lactate dehydrogenase (EC 1.1.1.27). Genes: ldh (LAV01_14420, A0A510X1L7)
  (S)-lactate + NAD(+) = pyruvate + NADH + H(+) [RHEA:23444]
